Lysine biosynthesis - Catenulispora acidiphila
KEGG pathway cai00300
Organism: Catenulispora acidiphila (Prokaryotes > Bacteria > Actinomycetota > Catenulispora)
Projected from a reference pathway through KEGG orthologs, so not all of it need apply to this organism.
Class: Metabolism > Amino acid metabolism

Lysine biosynthesis, succinyl-DAP pathway, aspartate => lysine (module M00016, complete in this genome):
Step 1: L-Aspartate => 4-Phospho-L-aspartate. Reaction R00480. No gene is listed for this step.
Step 2: 4-Phospho-L-aspartate => L-Aspartate 4-semialdehyde. Reaction R02291. No gene is listed for this step.
Step 3: L-Aspartate 4-semialdehyde => (2S,4S)-4-Hydroxy-2,3,4,5-tetrahydrodipicolinate. Reaction R10147. No gene is listed for this step.
Step 4: (2S,4S)-4-Hydroxy-2,3,4,5-tetrahydrodipicolinate => 2,3,4,5-Tetrahydrodipicolinate. 2,3,4,5-Tetrahydrodipicolinate + NAD+ + H2O <=> (2S,4S)-4-Hydroxy-2,3,4,5-tetrahydrodipicolinate + NADH + H+ (R04198, EC 1.17.1.8). Catalysed by 4-hydroxy-tetrahydrodipicolinate reductase: Caci_7874. Alternatively: 2,3,4,5-Tetrahydrodipicolinate + NADP+ + H2O <=> (2S,4S)-4-Hydroxy-2,3,4,5-tetrahydrodipicolinate + NADPH + H+ (R04199, EC 1.17.1.8). Catalysed by 4-hydroxy-tetrahydrodipicolinate reductase: Caci_7874.
Step 5: 2,3,4,5-Tetrahydrodipicolinate => N-Succinyl-2-L-amino-6-oxoheptanedioate. Succinyl-CoA + 2,3,4,5-Tetrahydrodipicolinate + H2O <=> CoA + N-Succinyl-2-L-amino-6-oxoheptanedioate (R04365, EC 2.3.1.117). Catalysed by 2,3,4,5-tetrahydropyridine-2,6-dicarboxylate N-succinyltransferase: Caci_7950.
Step 6: N-Succinyl-2-L-amino-6-oxoheptanedioate <=> N-Succinyl-LL-2,6-diaminoheptanedioate. N-Succinyl-LL-2,6-diaminoheptanedioate + 2-Oxoglutarate <=> N-Succinyl-2-L-amino-6-oxoheptanedioate + L-Glutamate (R04475, EC 2.6.1.17). Catalysed by acetylornithine/N-succinyldiaminopimelate aminotransferase: Caci_5468; N-succinyldiaminopimelate aminotransferase: Caci_5952.
Step 7: N-Succinyl-LL-2,6-diaminoheptanedioate => LL-2,6-Diaminoheptanedioate. N-Succinyl-LL-2,6-diaminoheptanedioate + H2O <=> Succinate + LL-2,6-Diaminoheptanedioate (R02734, EC 3.5.1.18). Catalysed by succinyl-diaminopimelate desuccinylase: Caci_7949.
Step 8: LL-2,6-Diaminoheptanedioate <=> meso-2,6-Diaminoheptanedioate (R02735, EC 5.1.1.7). Catalysed by diaminopimelate epimerase: Caci_1623.
Step 9: meso-2,6-Diaminoheptanedioate => L-Lysine. meso-2,6-Diaminoheptanedioate <=> L-Lysine + CO2 (R00451, EC 4.1.1.20). Catalysed by diaminopimelate decarboxylase: Caci_6758.

Lysine biosynthesis, mediated by LysW, 2-aminoadipate => lysine (module M00031, partly present):
Step 1: L-2-Aminoadipate => LysW-gamma-L-alpha-aminoadipate. L-2-Aminoadipate + alpha-Aminoadipate carrier protein LysW + ATP <=> LysW-gamma-L-alpha-aminoadipate + ADP + Orthophosphate (R09775, EC 6.3.2.43). Catalysed by [lysine-biosynthesis-protein LysW]---L-2-aminoadipate ligase: Caci_6289.
Step 2: LysW-gamma-L-alpha-aminoadipate => LysW-gamma-L-alpha-aminoadipyl 6-phosphate. LysW-gamma-L-alpha-aminoadipate + ATP <=> LysW-gamma-L-alpha-aminoadipyl 6-phosphate + ADP (R09776, EC 2.7.2.17). Catalysed by [amino group carrier protein]-L-2-aminoadipate/L-glutamate 6-kinase: Caci_6305.
Step 3: LysW-gamma-L-alpha-aminoadipyl 6-phosphate => LysW-gamma-L-alpha-aminoadipate 6-semialdehyde. LysW-gamma-L-alpha-aminoadipyl 6-phosphate + NADPH + H+ <=> LysW-gamma-L-alpha-aminoadipate 6-semialdehyde + NADP+ + Orthophosphate (R09777, EC 1.2.1.103). Catalysed by [amino group carrier protein]-6-phospho-L-2-aminoadipate/5-phospho-L-glutamate reductase: Caci_6304.
Step 4: LysW-gamma-L-alpha-aminoadipate 6-semialdehyde => LysW-gamma-L-lysine. Reaction R09778. No gene is listed for this step.
Step 5: LysW-gamma-L-lysine => L-Lysine. LysW-gamma-L-lysine + H2O <=> L-Lysine + alpha-Aminoadipate carrier protein LysW (R09779, EC 3.5.1.130). Catalysed by [amino group carrier protein]-lysine/ornithine hydrolase: Caci_6288.

Further reactions:
* 2-Oxoadipate <=> L-2-Aminoadipate. L-2-Aminoadipate + 2-Oxoglutarate <=> 2-Oxoadipate + L-Glutamate (R01939, EC 2.6.1.39). Catalysed by 2-aminoadipate transaminase: Caci_9047.
* meso-2,6-Diaminoheptanedioate => UDP-N-acetylmuramoyl-L-alanyl-gamma-D-glutamyl-meso-2,6-diaminopimelate. ATP + UDP-N-acetylmuramoyl-L-alanyl-D-glutamate + meso-2,6-Diaminoheptanedioate <=> ADP + Orthophosphate + UDP-N-acetylmuramoyl-L-alanyl-gamma-D-glutamyl-meso-2,6-diaminopimelate (R02788, EC 6.3.2.13). Catalysed by UDP-N-acetylmuramoyl-L-alanyl-D-glutamate--2,6-diaminopimelate ligase: Caci_1657.
* UDP-N-acetylmuramoyl-L-alanyl-gamma-D-glutamyl-meso-2,6-diaminopimelate => UDP-N-acetylmuramoyl-L-alanyl-D-glutamyl-6-carboxy-L-lysyl-D-alanyl-D-alanine. ATP + UDP-N-acetylmuramoyl-L-alanyl-gamma-D-glutamyl-meso-2,6-diaminopimelate + D-Alanyl-D-alanine <=> ADP + Orthophosphate + UDP-N-acetylmuramoyl-L-alanyl-D-glutamyl-6-carboxy-L-lysyl-D-alanyl-D-alanine (R04617, EC 6.3.2.10). Catalysed by UDP-N-acetylmuramoyl-tripeptide--D-alanyl-D-alanine ligase: Caci_1658, Caci_5795.
* L-Homoserine <=> L-Aspartate 4-semialdehyde. L-Homoserine + NAD+ <=> L-Aspartate 4-semialdehyde + NADH + H+ (R01773, EC 1.1.1.3). Catalysed by homoserine dehydrogenase: Caci_1199.
* L-Homoserine <=> L-Aspartate 4-semialdehyde. L-Homoserine + NADP+ <=> L-Aspartate 4-semialdehyde + NADPH + H+ (R01775, EC 1.1.1.3). Catalysed by homoserine dehydrogenase: Caci_1199.

Modules complete in this genome:
* Lysine biosynthesis, succinyl-DAP pathway, aspartate => lysine (M00016)
